Organism: Sesamum indicum
Source: PlantRegMap
Method: promoter scan with the factor's binding motif, no further support

Genes with the motif in their promoter (295):
LOC105155181 LOC105155321 LOC105155417 LOC105155528 LOC105155550 LOC105155559 LOC105155571 LOC105155861 LOC105155930 LOC105156035 LOC105156139 LOC105156180 LOC105156217 LOC105156317 LOC105156464 LOC105156637 LOC105156739 LOC105156791 LOC105156796 LOC105157200 LOC105157577 LOC105157759 LOC105157805 LOC105158035 LOC105158107
LOC105158165 LOC105158441 LOC105158470 LOC105158539 LOC105158719 LOC105158789 LOC105158842 LOC105158872 LOC105159111 LOC105159483 LOC105159532 LOC105159560 LOC105159574 LOC105159652 LOC105159673 LOC105159678 LOC105159694 LOC105159810 LOC105159839 LOC105160077 LOC105160221 LOC105160246 LOC105160339 LOC105160484 LOC105160545
LOC105160570 LOC105160577 LOC105160668 LOC105160810 LOC105160828 LOC105160911 LOC105161068 LOC105161125 LOC105161138 LOC105161372 LOC105161373 LOC105161444 LOC105161579 LOC105161597 LOC105161673 LOC105161803 LOC105161812 LOC105161886 LOC105162068 LOC105162069 LOC105162139 LOC105162228 LOC105162339 LOC105162420 LOC105162549
LOC105162563 LOC105162750 LOC105162771 LOC105162820 LOC105163157 LOC105163217 LOC105163344 LOC105163557 LOC105163717 LOC105163718 LOC105163756 LOC105163765 LOC105163778 LOC105163888 LOC105163937 LOC105163963 LOC105164055 LOC105164094 LOC105164132 LOC105164219 LOC105164246 LOC105164383 LOC105164404 LOC105164460 LOC105164493
LOC105164518 LOC105164690 LOC105164774 LOC105164966 LOC105165022 LOC105165089 LOC105165118 LOC105165448 LOC105165527 LOC105165605 LOC105165629 LOC105165641 LOC105165726 LOC105165780 LOC105165889 LOC105166071 LOC105166102 LOC105166107 LOC105166352 LOC105166485 LOC105166680 LOC105166717 LOC105166732 LOC105166763 LOC105166771
LOC105166914 LOC105166999 LOC105167046 LOC105167221 LOC105167306 LOC105167439 LOC105167466 LOC105167487 LOC105167609 LOC105167672 LOC105167698 LOC105167887 LOC105167898 LOC105167908 LOC105168040 LOC105168129 LOC105168219 LOC105168234 LOC105168367 LOC105168409 LOC105168412 LOC105168461 LOC105168515 LOC105168531 LOC105168584
LOC105168613 LOC105168709 LOC105168781 LOC105168821 LOC105168834 LOC105169031 LOC105169349 LOC105169392 LOC105169452 LOC105169490 LOC105169639 LOC105169677 LOC105169717 LOC105169728 LOC105169731 LOC105169743 LOC105169779 LOC105169829 LOC105169991 LOC105170224 LOC105170375 LOC105170418 LOC105170431 LOC105170463 LOC105170465
LOC105170521 LOC105170613 LOC105170703 LOC105170750 LOC105170951 LOC105171019 LOC105171163 LOC105171281 LOC105171303 LOC105171307 LOC105171414 LOC105171443 LOC105171742 LOC105171787 LOC105171938 LOC105172142 LOC105172171 LOC105172605 LOC105172807 LOC105172894 LOC105172919 LOC105172953 LOC105173128 LOC105173167 LOC105173237
LOC105173261 LOC105173275 LOC105173335 LOC105173367 LOC105173377 LOC105173433 LOC105173494 LOC105173611 LOC105173653 LOC105173663 LOC105173776 LOC105173924 LOC105174020 LOC105174027 LOC105174050 LOC105174085 LOC105174425 LOC105174443 LOC105174737 LOC105174899 LOC105174952 LOC105175052 LOC105175099 LOC105175244 LOC105175404
LOC105175478 LOC105175510 LOC105175559 LOC105175568 LOC105175652 LOC105175765 LOC105175885 LOC105175898 LOC105175901 LOC105175992 LOC105176103 LOC105176113 LOC105176167 LOC105176179 LOC105176285 LOC105176308 LOC105176322 LOC105176450 LOC105176475 LOC105176589 LOC105176680 LOC105176752 LOC105176764 LOC105176790 LOC105176824
LOC105177119 LOC105177226 LOC105177553 LOC105177561 LOC105177628 LOC105177706 LOC105177779 LOC105177914 LOC105178029 LOC105178096 LOC105178097 LOC105178176 LOC105178346 LOC105178410 LOC105178424 LOC105178581 LOC105178704 LOC105178762 LOC105178849 LOC105178907 LOC105178950 LOC105178989 LOC105179022 LOC105179050 LOC105179054
LOC105179205 LOC105179376 LOC105179423 LOC105179437 LOC105179459 LOC105179493 LOC105179569 LOC105179647 LOC105180011 LOC105180102 LOC105180278 LOC105180311 LOC105180312 LOC105180344 TRNAA-CGC TRNAP-UGG TRNAT-AGU TRNAT-UGU TRNAV-UAC TRNAW-CCA

Regulon: LOC105168872 targets
Product: transcription factor TCP5
